EMBL GEMs Listeria rocourtiae FSL F6 920: Threonine and Lysine Metabolism
Organism: Listeria rocourtiae FSL F6 920
13 reactions and 12 genes.
The model file names no subsystems; reactions are grouped by the subsystem or pathway that their identifiers have in BiGG, VMH, KEGG or MetaCyc, so a group may be only a fragment of its pathway.

- L-Aspartate + ATP <-> 4-Phospho-L-aspartate + ADP in the cytosol. Aspartate kinase (EC 2.7.2.4), encoded by WP_036073120.1.
- L-Aspartate 4-semialdehyde + NADP+ + Phosphate <-> 4-Phospho-L-aspartate + H+ + NADPH in the cytosol. Aspartate-semialdehyde dehydrogenase (EC 1.2.1.11), encoded by WP_036069126.1.
- L-Allo-threonine + NADP+ <-> L-2-Amino-3-oxobutanoate + H+ + NADPH in the cytosol. L-allo-threonine dehydrogenase (EC 1.1.1.381), encoded by WP_036072351.1.
- L-Homoserine + NADP+ <-> L-Aspartate 4-semialdehyde + H+ + NADPH in the cytosol. Homoserine dehydrogenase (NADPH) (EC 1.1.1.3), encoded by WP_036069979.1.
- L-Aspartate 4-semialdehyde + Pyruvate -> 2,3-Dihydrodipicolinate + H+ + 2 H2O in the cytosol. Dihydrodipicolinate synthase, encoded by WP_036069125.1.
- ATP + L-Homoserine -> ADP + H+ + O-Phospho-L-homoserine in the cytosol. Homoserine kinase (EC 2.7.1.39), encoded by WP_077913323.1.
- H2O + O-Phospho-L-homoserine -> Phosphate + L-Threonine in the cytosol. Threonine synthase (EC 4.2.3.1), encoded by WP_036069978.1.
- H2O + N-Succinyl-LL-2,6-diaminoheptanedioate -> LL-2,6-Diaminoheptanedioate + Succinate in the cytosol. Succinyl-diaminopimelate desuccinylase (EC 3.5.1.18), encoded by WP_036072504.1 or WP_077913493.1.
- LL-2,6-Diaminoheptanedioate <-> Meso-2,6-Diaminoheptanedioate in the cytosol. Diaminopimelate epimerase (EC 5.1.1.7), encoded by WP_036072331.1.
- Meso-2,6-Diaminoheptanedioate + H+ -> CO2 + L-Lysine in the cytosol. Diaminopimelate decarboxylase (EC 4.1.1.20), encoded by WP_036072379.1.
- H+ + L-Lysine -> 1,5-Diaminopentane + CO2 in the cytosol. Lysine decarboxylase (EC 4.1.1.18), encoded by WP_036072575.1.
- 2-Oxoglutarate + N-Succinyl-LL-2,6-diaminoheptanedioate <-> L-Glutamate + N-Succinyl-2-L-amino-6-oxoheptanedioate in the cytosol. Succinyldiaminopimelate transaminase (EC 2.6.1.17), no gene assigned.
- H2O + Succinyl-CoA + 2,3,4,5-Tetrahydrodipicolinate -> CoA + N-Succinyl-2-L-amino-6-oxoheptanedioate in the cytosol. Tetrahydrodipicolinate succinylase (EC 2.3.1.117), no gene assigned.